Organism: Chloebia gouldiae. Proteins placed by automatic annotation (unreviewed entries).

Sub-pathway: acetoacetate and fumarate from L-phenylalanine
Step 1 of 6: phenylalanine 4-monooxygenase (EC 1.14.16.1). Genes: DV515_00009197 (A0A3L8SCT1)
  (6R)-L-erythro-5,6,7,8-tetrahydrobiopterin + L-phenylalanine + O2 = (4aS,6R)-4a-hydroxy-L-erythro-5,6,7,8-tetrahydrobiopterin + L-tyrosine [RHEA:20273]
Step 4 of 6: homogentisate 1,2-dioxygenase (EC 1.13.11.5). Genes: DV515_00010220 (A0A3L8SAA8)
  homogentisate + O2 = 4-maleylacetoacetate + H(+) [RHEA:15449]
Step 5 of 6: maleylacetoacetate isomerase (EC 5.2.1.2); glutathione transferase (EC 2.5.1.18). Genes: DV515_00002071 (A0A3L8SW74)
  4-maleylacetoacetate = 4-fumarylacetoacetate [RHEA:14817]
  RX + glutathione = an S-substituted glutathione + a halide anion + H(+) [RHEA:16437]
Step 6 of 6: fumarylacetoacetase (EC 3.7.1.2). Genes: DV515_00006401 (A0A3L8SKE4)
  4-fumarylacetoacetate + H2O = acetoacetate + fumarate + H(+) [RHEA:10244]

Pathway: L-phenylalanine degradation (amino-acid degradation) in Chloebia gouldiae.
